plant sterol biosynthesis II

Organism: Quercus lobata
Source: ValleyoakCyc enzyme list, placed on PMN pathways by enzyme name (computationally predicted pathway/genome database)

Identifier: PWY-6663
Synonyms: cholesterol biosynthesis IV (plants)
Pathway class: Triterpenoid Biosynthesis; Sterol Biosynthesis
Sub-pathways: epoxysqualene biosynthesis
Linked pathways: (2E,6E)-farnesyl diphosphate -> trans, trans-farnesyl diphosphate biosynthesis
Evidence in the reference record: computational

Summary (from the reference record of this pathway):
General Background Sterols are isoprenoid-derived molecules that have essential functions in eukaryotes in general, and in higher plants in particular. In vertebrates cholesterol is by far the major sterol, whereas a mixture of various sterols is present in higher plants: sitosterol (usually predominant), stigmasterol, campesterol, isofucosterol, brassicasterol and cholesterol. Sterols are present in three forms: free sterols (the major form with a free 3β-hydroxyl), steryl esters and steryl glucosides. Free sterols are integral components of the membrane lipid bilayer and thus interact with some molecular species of phosphoglycero(sphingo) lipids. The extent of this interaction plays a functional role in the regulation of membrane fluidity and permeability. Sterols have also been shown to play important roles in embryonic development of vertebrates and the formation of membrane microdomains (rafts), which may constitute signaling centers for multiple pathways [PMID 11278759]. Finally, sterols are precursors of compounds with a high physiological activity such as brassinosteroids, an important class of plant hormones involved in growth and development [PMID 8602526], ecdysteroids in invertebrates [PMID 7791536] and plants, and antheridiol and oogoniols, sexual pheromones of aquatic fungi belonging to the saprolegniale class [PMID 1913877]. In plants: There is evidence that cholesterol is made in small amounts in Arabidopsis [PMID 12215500, 11319028] and pea [PMID 10198111] under normal conditions, though it may be present at higher levels in some members of the Solanaceae family [PMID 15377227, 12692338], such as potato [PMID 12692338]. In Arabidopsis this level rises when upstream enzymatic activities are disrupted [PMID 12215500, 11319028, 15078327, 12100483]. While our knowledge of the major sterol biosynthesis pathway in plants (see plant sterol biosynthesis I) has benefitted greatly from the study of Arabidopsis thaliana and the accumulated intermediates that form when key biosynthetic enzymes are inactivated through mutation, this research has not fully clarified the path of cholesterol biosynthesis in this species. Similar questions remain about the biosynthesis of cholesterol in other plant species. For example, alternative pathways that utilize lanosterol may exist [PMID 19139393]. However, the steps depicted in this pathway involve the same sequence of enzymatic modifications described in plant sterol biosynthesis I and may involve many of the same enzymes.

Reaction steps:
[epoxysqualene biosynthesis]
1. 2 (2E,6E)-farnesyl diphosphate + NAD(P)H + H+ <=> squalene + 2 diphosphate + NAD(P)+ (EC 2.5.1.21; RXN-13162)
   enzyme: squalene synthase, encoded by QL11P045849
2. squalene + dioxygen + a reduced [NADPH-hemoprotein reductase] => (3S)-2,3-epoxy-2,3-dihydrosqualene + H2O + an oxidized [NADPH-hemoprotein reductase] (EC 1.14.14.17; SQUALENE-MONOOXYGENASE-RXN)
   enzyme: squalene,NADPH:oxygen oxidoreductase (2,3-epoxidizing), encoded by QL06P038677, QL06P038685, QL06P038717, QL09P016092, QL11P027722
3. (3S)-2,3-epoxy-2,3-dihydrosqualene => cycloartenol (EC 5.4.99.8; CYCLOARTENOL-SYNTHASE-RXN)
   enzyme: cycloartenol synthase, encoded by QL05P004561, QL05P086035, QL05P087040, QL10P032941, QL11P008104, QL11P008166, QL11P008185, QL11P008196, QL11P008205, QL11P008313, QL11P008332, QL11P008344, QL11P008354, QL11P008429, QL11P008449, QL11P008473
4. cycloartenol + 2 ferrocytochrome b5 + dioxygen + 2 H+ => 4α-hydroxymethyl,4β,14α-dimethyl-9β,19-cyclo-5α-cholest-24-en-3β-ol + 2 ferricytochrome b5 + H2O (EC 1.14.13; RXN-11946)
   no enzyme is linked to this step in the database
5. 4α-hydroxymethyl,4β,14α-dimethyl-9β,19-cyclo-5α-cholest-24-en-3β-ol + 2 ferrocytochrome b5 + dioxygen + 2 H+ => 4α-formyl,4β,14α-dimethyl-9β,19-cyclo-5α-cholest-24-en-3β-ol + 2 ferricytochrome b5 + 2 H2O (EC 1.14.13; RXN-11947)
   no enzyme is linked to this step in the database
6. 4α-formyl,4β,14α-dimethyl-9β,19-cyclo-5α-cholest-24-en-3β-ol + 2 ferrocytochrome b5 + dioxygen + H+ => 4α-carboxy,4β,14α-dimethyl-9β,19-cyclo-5α-cholest-24-en-3β-ol + 2 ferricytochrome b5 + H2O (EC 1.14.13; RXN-11948)
   no enzyme is linked to this step in the database
7. 4α-carboxy,4β,14α-dimethyl-9β,19-cyclo-5α-cholest-24-en-3β-ol + NAD+ => 4α,14α-dimethyl-9β,19-cyclo-5α-cholest-24-en-3-one + NADH + CO2 (EC 1.1.1; RXN-11949)
   no enzyme is linked to this step in the database
8. 2 H+ + 2 NADPH + 4α,14α-dimethyl-9β,19-cyclo-5α-cholest-24-en-3-one => 2 NADP+ + 2 4α,14α-dimethyl-9β,19-cyclo-5α-cholest-24-en-3β-ol (EC 1.1.1; RXN-11950)
   no enzyme is linked to this step in the database
9. 4α,14α-dimethyl-9β,19-cyclo-5α-cholest-24-en-3β-ol => 4α,14α-dimethyl-5α-cholesta-8,24-dien-3β-ol (EC 5.5.1; RXN-11876)
   no enzyme is linked to this step in the database
10. 4α,14α-dimethyl-5α-cholesta-8,24-dien-3β-ol + 3 dioxygen + 3 reduced [NADPH-hemoprotein reductase] => 4α-methyl-5α-cholesta-8,14,24-trien-3β-ol + formate + 4 H2O + 3 oxidized [NADPH-hemoprotein reductase] + H+ (EC 1.14.14.154; RXN-11881)
   no enzyme is linked to this step in the database
11. 4α-methyl-5α-cholesta-8,14,24-trien-3β-ol + NADPH + H+ => 4α-methyl-zymosterol + NADP+ (EC 1.3.1; RXN-11878)
   no enzyme is linked to this step in the database
12. 4α-methyl-zymosterol <=> 4α-methyl-5α-cholesta-7,24-dien-3β-ol (EC 5.3.3.5; RXN-11884)
   no enzyme is linked to this step in the database
13. 4α-methyl-5α-cholesta-7,24-dien-3β-ol + dioxygen + 2 ferrocytochrome b5 + 2 H+ => 4α-hydroxymethyl-5α-cholesta-7,24-dien-3β-ol + 2 ferricytochrome b5 + H2O (EC 1.14.13; RXN-11956)
   no enzyme is linked to this step in the database
14. 4α-hydroxymethyl-5α-cholesta-7,24-dien-3β-ol + dioxygen + 2 ferrocytochrome b5 + 2 H+ => 4α-formyl-5α-cholesta-7,24-dien-3β-ol + 2 ferricytochrome b5 + 2 H2O (EC 1.14.13; RXN-11957)
   no enzyme is linked to this step in the database
15. 4α-formyl-5α-cholesta-7,24-dien-3β-ol + dioxygen + 2 ferrocytochrome b5 + H+ => 4α-carboxy-5α-cholesta-7,24-dien-3β-ol + 2 ferricytochrome b5 + H2O (EC 1.14.13; RXN-11958)
   no enzyme is linked to this step in the database
16. 4α-carboxy-5α-cholesta-7,24-dien-3β-ol + NAD+ => 5α-cholesta-7,24-dien-3-one + NADH + CO2 (EC 1.1.1.eh; RXN-11959)
   no enzyme is linked to this step in the database
17. 2 H+ + 2 NADPH + 5α-cholesta-7,24-dien-3-one => 2 NADP+ + 2 5α-cholesta-7,24-dien-3β-ol (EC 1.1.1; RXN-11961)
   no enzyme is linked to this step in the database
18. 5α-cholesta-7,24-dien-3β-ol + 2 ferrocytochrome b5 + dioxygen + 2 H+ => 7-dehydrodesmosterol + 2 ferricytochrome b5 + 2 H2O (EC 1.14.19.20; RXN-11887)
   no enzyme is linked to this step in the database
19. 7-dehydrodesmosterol + NADPH + H+ => desmosterol + NADP+ (EC 1.3.1.21; RXN66-27)
   no enzyme is linked to this step in the database
20. desmosterol + NADPH + H+ => cholesterol + NADP+ (EC 1.3.1.72; RXN66-28)
   no enzyme is linked to this step in the database

Genes (22): QL11P045849, QL06P038677, QL06P038685, QL06P038717, QL09P016092, QL11P027722, QL05P004561, QL05P086035, QL05P087040, QL10P032941, QL11P008104, QL11P008166, QL11P008185, QL11P008196, QL11P008205, QL11P008313, QL11P008332, QL11P008344, QL11P008354, QL11P008429, QL11P008449, QL11P008473
